# Histidine metabolism - Thalassomonas haliotis
KEGG pathway that00340
Organism: Thalassomonas haliotis (Prokaryotes > Bacteria > other Gammaproteobacteria > Thalassomonas)
Derived from the reference map by orthology, which does not show that the pathway is active here.
Class: Metabolism > Amino acid metabolism

Histidine biosynthesis, PRPP => histidine (module M00026, complete in this genome)
Step 1: 5-Phospho-alpha-D-ribose 1-diphosphate <=> 1-(5-Phospho-D-ribosyl)-ATP. 1-(5-Phospho-D-ribosyl)-ATP + Diphosphate <=> ATP + 5-Phospho-alpha-D-ribose 1-diphosphate (R01071, EC 2.4.2.17). Catalysed by ATP phosphoribosyltransferase: hisG (H3N35_09565).
Step 2: 1-(5-Phospho-D-ribosyl)-ATP => Phosphoribosyl-AMP. 1-(5-Phospho-D-ribosyl)-ATP + H2O <=> Phosphoribosyl-AMP + Diphosphate (R04035, EC 3.6.1.31). Catalysed by phosphoribosyl-AMP cyclohydrolase / phosphoribosyl-ATP pyrophosphohydrolase: H3N35_09530.
Step 3: Phosphoribosyl-AMP => 5-(5-Phospho-D-ribosylaminoformimino)-1-(5-phosphoribosyl)-imidazole-4-carboxamide. Phosphoribosyl-AMP + H2O <=> 5-(5-Phospho-D-ribosylaminoformimino)-1-(5-phosphoribosyl)-imidazole-4-carboxamide (R04037, EC 3.5.4.19). Catalysed by phosphoribosyl-AMP cyclohydrolase / phosphoribosyl-ATP pyrophosphohydrolase: H3N35_09530.
Step 4: 5-(5-Phospho-D-ribosylaminoformimino)-1-(5-phosphoribosyl)-imidazole-4-carboxamide <=> N-(5'-Phospho-D-1'-ribulosylformimino)-5-amino-1-(5''-phospho-D-ribosyl)-4-imidazolecarboxamide (R04640, EC 5.3.1.16). Catalysed by phosphoribosylformimino-5-aminoimidazole carboxamide ribotide isomerase: hisA (H3N35_09540).
Step 5: N-(5'-Phospho-D-1'-ribulosylformimino)-5-amino-1-(5''-phospho-D-ribosyl)-4-imidazolecarboxamide => D-erythro-1-(Imidazol-4-yl)glycerol 3-phosphate. N-(5'-Phospho-D-1'-ribulosylformimino)-5-amino-1-(5''-phospho-D-ribosyl)-4-imidazolecarboxamide + L-Glutamine <=> D-erythro-1-(Imidazol-4-yl)glycerol 3-phosphate + 1-(5'-Phosphoribosyl)-5-amino-4-imidazolecarboxamide + L-Glutamate (R04558, EC 4.3.2.10). Catalysed by imidazole glycerol-phosphate synthase subunit HisF: hisF (H3N35_09535); imidazole glycerol-phosphate synthase subunit HisH: hisH (H3N35_09545).
Step 6: D-erythro-1-(Imidazol-4-yl)glycerol 3-phosphate => 3-(Imidazol-4-yl)-2-oxopropyl phosphate. D-erythro-1-(Imidazol-4-yl)glycerol 3-phosphate <=> 3-(Imidazol-4-yl)-2-oxopropyl phosphate + H2O (R03457, EC 4.2.1.19). Catalysed by imidazoleglycerol-phosphate dehydratase / histidinol-phosphatase: hisB (H3N35_09550).
Step 7: 3-(Imidazol-4-yl)-2-oxopropyl phosphate <=> L-Histidinol phosphate. L-Histidinol phosphate + 2-Oxoglutarate <=> 3-(Imidazol-4-yl)-2-oxopropyl phosphate + L-Glutamate (R03243, EC 2.6.1.9). Catalysed by histidinol-phosphate aminotransferase: hisC (H3N35_09555).
Step 8: L-Histidinol phosphate => L-Histidinol. L-Histidinol phosphate + H2O <=> L-Histidinol + Orthophosphate (R03013, EC 3.1.3.15). Catalysed by imidazoleglycerol-phosphate dehydratase / histidinol-phosphatase: hisB.
Step 9: L-Histidinol => L-Histidinal. L-Histidinol + NAD+ <=> L-Histidinal + NADH + H+ (R03012, EC 1.1.1.23). Catalysed by histidinol dehydrogenase: hisD (H3N35_09560).
Step 10: L-Histidinal => L-Histidine. L-Histidinal + H2O + NAD+ <=> L-Histidine + NADH + H+ (R01163, EC 1.1.1.23). Catalysed by histidinol dehydrogenase: hisD.

Histidine degradation, histidine => N-formiminoglutamate => glutamate (module M00045, complete in this genome)
Step 1: L-Histidine => Urocanate. L-Histidine <=> Urocanate + Ammonia (R01168, EC 4.3.1.3). Catalysed by histidine ammonia-lyase: hutH (H3N35_23630).
Step 2: Urocanate => 4-Imidazolone-5-propanoate. 4-Imidazolone-5-propanoate <=> Urocanate + H2O (R02914, EC 4.2.1.49). Catalysed by urocanate hydratase: H3N35_23625.
Step 3: 4-Imidazolone-5-propanoate => N-Formimino-L-glutamate. 4-Imidazolone-5-propanoate + H2O <=> N-Formimino-L-glutamate (R02288, EC 3.5.2.7). Catalysed by imidazolonepropionase: H3N35_23615.
Step 4: N-Formimino-L-glutamate => N-Formyl-L-glutamate. N-Formimino-L-glutamate + H2O <=> N-Formyl-L-glutamate + Ammonia (R02286, EC 3.5.3.13). Catalysed by formimidoylglutamate deiminase: H3N35_01625.
Step 5: N-Formyl-L-glutamate => L-Glutamate. N-Formyl-L-glutamate + H2O <=> Formate + L-Glutamate (R00525, EC 3.5.1.68). Catalysed by N-formylglutamate deformylase: hutG (H3N35_01620).

Further reactions
L-Glutamate + L-Cysteine => gamma-L-Glutamyl-L-cysteine. ATP + L-Glutamate + L-Cysteine <=> ADP + Orthophosphate + gamma-L-Glutamyl-L-cysteine (R00894, EC 6.3.2.2). Catalysed by glutamate---cysteine ligase: H3N35_05550.

Modules complete in this genome
Histidine biosynthesis, PRPP => histidine (M00026)
Histidine degradation, histidine => N-formiminoglutamate => glutamate (M00045)
